Polypeptide chain elongation in Aspergillus cristatus

Class: Protein biosynthesis. Proteins placed by automatic annotation (unreviewed entries).

Member. Genes: SI65_05104 (A0A1E3BGS4)
  ATP + H2O = ADP + phosphate + H(+) [RHEA:13065]
Other members. Genes: MEF1 (SI65_01824, A0A1E3BTD9)
